# Biotin metabolism - Alcaligenes faecalis ZD02
KEGG pathway afa00780
Organism: Alcaligenes faecalis ZD02 (Prokaryotes > Bacteria > Betaproteobacteria > Alcaligenes)
Derived from the reference map by orthology, which does not show that the pathway is active here.
Class: Metabolism > Metabolism of cofactors and vitamins

Biotin biosynthesis, pimeloyl-ACP/CoA => biotin (module M00123, complete in this genome)
Step 1: Pimeloyl-[acyl-carrier protein] => 8-Amino-7-oxononanoate. Pimeloyl-[acyl-carrier protein] + L-Alanine <=> 8-Amino-7-oxononanoate + Acyl-carrier protein + CO2 (R10124, EC 2.3.1.47). Catalysed by 8-amino-7-oxononanoate synthase: UZ73_05960.
Step 2: New starting compound: Pimeloyl-CoA => 8-Amino-7-oxononanoate. Pimeloyl-CoA + L-Alanine <=> 8-Amino-7-oxononanoate + CoA + CO2 (R03210, EC 2.3.1.47). Catalysed by 8-amino-7-oxononanoate synthase: UZ73_05960.
Step 3: 8-Amino-7-oxononanoate => 7,8-Diaminononanoate. S-Adenosyl-L-methionine + 8-Amino-7-oxononanoate <=> S-Adenosyl-4-methylthio-2-oxobutanoate + 7,8-Diaminononanoate (R03231, EC 2.6.1.62). Catalysed by adenosylmethionine---8-amino-7-oxononanoate aminotransferase: UZ73_05965.
Step 4: 7,8-Diaminononanoate => Dethiobiotin. ATP + 7,8-Diaminononanoate + CO2 <=> ADP + Orthophosphate + Dethiobiotin (R03182, EC 6.3.3.3). Catalysed by dethiobiotin synthetase: UZ73_05970.
Step 5: Dethiobiotin => Biotin. Dethiobiotin + Sulfur donor + 2 S-Adenosyl-L-methionine + 2 e- + 2 H+ <=> Biotin + 2 L-Methionine + 2 5'-Deoxyadenosine (R01078, EC 2.8.1.6). Catalysed by biotin synthase: UZ73_07225.

Pimeloyl-ACP biosynthesis, BioC-BioH pathway, malonyl-ACP => pimeloyl-ACP (module M00572, partly present)
Step 1: Malonyl-[acyl-carrier protein] => Malonyl-[acp] methyl ester. S-Adenosyl-L-methionine + Malonyl-[acyl-carrier protein] <=> S-Adenosyl-L-homocysteine + Malonyl-[acp] methyl ester (R09543, EC 2.1.1.197). Catalysed by malonyl-CoA O-methyltransferase: UZ73_13010.
Step 2: Malonyl-[acp] methyl ester => 3-Ketoglutaryl-[acp] methyl ester. Malonyl-[acp] methyl ester + Malonyl-[acyl-carrier protein] <=> 3-Ketoglutaryl-[acp] methyl ester + CO2 + Acyl-carrier protein (R10115, EC 2.3.1.179). Catalysed by 3-oxoacyl-[acyl-carrier-protein] synthase II: UZ73_03315.
Step 3: 3-Ketoglutaryl-[acp] methyl ester => 3-Hydroxyglutaryl-[acp] methyl ester. 3-Ketoglutaryl-[acp] methyl ester + NADPH + H+ <=> 3-Hydroxyglutaryl-[acp] methyl ester + NADP+ (R10116, EC 1.1.1.100). Catalysed by 3-oxoacyl-[acyl-carrier protein] reductase: UZ73_00575, fabG (UZ73_03325), UZ73_05015, fabG (UZ73_06940), UZ73_10335, UZ73_11865, UZ73_16160, UZ73_16700, fabG (UZ73_18435).
Step 4: 3-Hydroxyglutaryl-[acp] methyl ester => Enoylglutaryl-[acp] methyl ester. 3-Hydroxyglutaryl-[acp] methyl ester <=> Enoylglutaryl-[acp] methyl ester + H2O (R10117, EC 4.2.1.59). Catalysed by 3-hydroxyacyl-[acyl-carrier-protein] dehydratase: fabZ (UZ73_00390).
Step 5: Enoylglutaryl-[acp] methyl ester => Glutaryl-[acp] methyl ester. Enoylglutaryl-[acp] methyl ester + NADPH + H+ <=> Glutaryl-[acp] methyl ester + NADP+ (R10118, EC 1.3.1.10). Catalysed by enoyl-[acyl-carrier protein] reductase I: UZ73_14465.
Step 6: Glutaryl-[acp] methyl ester => 3-Ketopimeloyl-[acp] methyl ester. Glutaryl-[acp] methyl ester + Malonyl-[acyl-carrier protein] <=> 3-Ketopimeloyl-[acp] methyl ester + CO2 + Acyl-carrier protein (R10119, EC 2.3.1.179). Catalysed by 3-oxoacyl-[acyl-carrier-protein] synthase II: UZ73_03315.
Step 7: 3-Ketopimeloyl-[acp] methyl ester => 3-Hydroxypimeloyl-[acp] methyl ester. 3-Ketopimeloyl-[acp] methyl ester + NADPH + H+ <=> 3-Hydroxypimeloyl-[acp] methyl ester + NADP+ (R10120, EC 1.1.1.100). Catalysed by 3-oxoacyl-[acyl-carrier protein] reductase: UZ73_00575, fabG, UZ73_05015, UZ73_10335, UZ73_11865, UZ73_16160, UZ73_16700.
Step 8: 3-Hydroxypimeloyl-[acp] methyl ester => Enoylpimeloyl-[acp] methyl ester. 3-Hydroxypimeloyl-[acp] methyl ester <=> Enoylpimeloyl-[acp] methyl ester + H2O (R10121, EC 4.2.1.59). Catalysed by 3-hydroxyacyl-[acyl-carrier-protein] dehydratase: fabZ.
Step 9: Enoylpimeloyl-[acp] methyl ester => Pimeloyl-[acyl-carrier protein] methyl ester. Enoylpimeloyl-[acp] methyl ester + NADPH + H+ <=> Pimeloyl-[acyl-carrier protein] methyl ester + NADP+ (R10122, EC 1.3.1.10). Catalysed by enoyl-[acyl-carrier protein] reductase I: UZ73_14465.
Step 10: Pimeloyl-[acyl-carrier protein] methyl ester => Pimeloyl-[acyl-carrier protein]. Reaction R09725. No gene is listed for this step.

Further reactions
* 8-Amino-7-(carboxyamino)nonanoate => Dethiobiotin. 8-Amino-7-(carboxyamino)nonanoate + ATP <=> Dethiobiotin + ADP + Orthophosphate (R12934, EC 6.3.3.3). Catalysed by dethiobiotin synthetase: UZ73_05970.
* Biotin => Biotinyl-5'-AMP. ATP + Biotin <=> Diphosphate + Biotinyl-5'-AMP (R01074, EC 6.3.4.15). Catalysed by BirA family transcriptional regulator, biotin operon repressor / biotin---[acetyl-CoA-carboxylase] ligase: UZ73_09425.
* Biotinyl-5'-AMP => Holo-[carboxylase]. Biotinyl-5'-AMP + Apo-[carboxylase] <=> AMP + Holo-[carboxylase] (R05145, EC 6.3.4.15). Catalysed by BirA family transcriptional regulator, biotin operon repressor / biotin---[acetyl-CoA-carboxylase] ligase: UZ73_09425.

Modules complete in this genome
* Biotin biosynthesis, pimeloyl-ACP/CoA => biotin (M00123)
